A KEGG organism pathway
Organism: Hymenobacter yonginensis (Prokaryotes > Bacteria > Bacteroidota > Hymenobacter)
Derived from the reference map by orthology, which does not show that the pathway is active here.

[Reactions]
Formaldehyde => Formate. Formaldehyde + NAD+ + H2O <=> Formate + NADH + H+ (R00604, EC 1.2.1.46). Catalysed by glutathione-independent formaldehyde dehydrogenase: fdhA (O9Z63_06650).
Chloroacetaldehyde => Chloroacetic acid. Chloroacetaldehyde + NAD+ + H2O <=> Chloroacetic acid + NADH + H+ (R05286, EC 1.2.1.3). Catalysed by aldehyde dehydrogenase (NAD+): O9Z63_15395.
Chloroacetic acid => Glycolate. Chloroacetic acid + H2O <=> Glycolate + Hydrochloric acid (R05287, EC 3.8.1.2). Catalysed by 2-haloacid dehalogenase: O9Z63_05300.
trans-3-Chloroallyl aldehyde => trans-3-Chloroacrylic acid. trans-3-Chloroallyl aldehyde + H2O <=> trans-3-Chloroacrylic acid + 2 H+ (R05237, EC 1.2.1.3). Catalysed by aldehyde dehydrogenase (NAD+): O9Z63_15395.
cis-3-Chloroallyl aldehyde => cis-3-Chloroacrylic acid. cis-3-Chloroallyl aldehyde + H2O <=> cis-3-Chloroacrylic acid + 2 H+ (R05238, EC 1.2.1.3). Catalysed by aldehyde dehydrogenase (NAD+): O9Z63_15395.

The pathway described above: Chloroalkane and chloroalkene degradation - Hymenobacter yonginensis
KEGG pathway hyk00625
Class: Metabolism > Xenobiotics biodegradation and metabolism
